Fructose and mannose metabolism - Rhodobacterales bacterium HKCCA1288
KEGG pathway rbx00051
Organism: Rhodobacterales bacterium HKCCA1288 (Prokaryotes > Bacteria > Alphaproteobacteria > unclassified Rhodobacterales)
Projected from a reference pathway through KEGG orthologs, so not all of it need apply to this organism.
Class: Metabolism > Carbohydrate metabolism

GDP-Man biosynthesis, Fru-6P => GDP-Man (module M01000, complete in this genome)
(1) D-Fructose 6-phosphate <=> D-Mannose 6-phosphate. D-Mannose 6-phosphate <=> D-Fructose 6-phosphate (R00772, EC 5.3.1.8). Catalysed by mannose-1-phosphate guanylyltransferase / mannose-6-phosphate isomerase: I3V23_04130.
(2) D-Mannose 6-phosphate <=> D-Mannose 1-phosphate (R01818, EC 5.4.2.8). Catalysed by phosphomannomutase / phosphoglucomutase: I3V23_11010.
(3) D-Mannose 1-phosphate => GDP-mannose. GTP + D-Mannose 1-phosphate <=> Diphosphate + GDP-mannose (R00885, EC 2.7.7.13). Catalysed by mannose-1-phosphate guanylyltransferase / mannose-6-phosphate isomerase: I3V23_04130.

GDP-L-Fuc biosynthesis, GDP-Man => GDP-L-Fuc (module M01016, complete in this genome)
(1) GDP-mannose => GDP-4-dehydro-6-deoxy-D-mannose. GDP-mannose <=> GDP-4-dehydro-6-deoxy-D-mannose + H2O (R00888, EC 4.2.1.47). Catalysed by GDPmannose 4,6-dehydratase: gmd (I3V23_04140).
(2) GDP-4-dehydro-6-deoxy-D-mannose => GDP-L-fucose. GDP-L-fucose + NADP+ <=> GDP-4-dehydro-6-deoxy-D-mannose + NADPH + H+ (R05692, EC 1.1.1.271). Catalysed by GDP-L-fucose synthase: I3V23_04145.

Further reactions
* D-Fructose => D-Fructose 6-phosphate. ATP + D-Fructose <=> ADP + D-Fructose 6-phosphate (R00760, EC 2.7.1.4). Catalysed by fructokinase: I3V23_04580.
* D-Fructose 1,6-bisphosphate => D-Fructose 6-phosphate. D-Fructose 1,6-bisphosphate + H2O <=> D-Fructose 6-phosphate + Orthophosphate (R00762, EC 3.1.3.11). Catalysed by fructose-1,6-bisphosphatase I: I3V23_09065; fructose-1,6-bisphosphatase II / sedoheptulose-1,7-bisphosphatase: glpX (I3V23_12210).
* D-Fructose 1,6-bisphosphate <=> D-Glyceraldehyde 3-phosphate. D-Fructose 1,6-bisphosphate <=> Glycerone phosphate + D-Glyceraldehyde 3-phosphate (R01068, EC 4.1.2.13). Catalysed by fructose-bisphosphate aldolase, class I: I3V23_01925; fructose-bisphosphate aldolase, class II: I3V23_02135, I3V23_09060.
* D-Glyceraldehyde 3-phosphate <=> Glycerone phosphate (R01015, EC 5.3.1.1). Catalysed by triosephosphate isomerase (TIM): I3V23_01255.
* D-Fructose 1-phosphate <=> Glycerone phosphate + D-Glyceraldehyde (R02568, EC 4.1.2.13). Catalysed by fructose-bisphosphate aldolase, class I: I3V23_01925; fructose-bisphosphate aldolase, class II: I3V23_02135, I3V23_09060.
* D-Mannose => D-Mannose 6-phosphate. Protein N(pi)-phospho-L-histidine + D-Mannose <=> Protein histidine + D-Mannose 6-phosphate (R02630, EC 2.7.1.191). Catalysed by mannose PTS system EIIA component: I3V23_10355.
* 2-Dehydro-3-deoxy-L-rhamnonate => 2,4-Diketo-3-deoxy-L-fuconate. 2-Dehydro-3-deoxy-L-rhamnonate + NAD+ <=> 2,4-Diketo-3-deoxy-L-fuconate + NADH + H+ (R11339, EC 1.1.1.401). Catalysed by 2-dehydro-3-deoxy-L-rhamnonate dehydrogenase (NAD+): I3V23_05380.
* alpha-D-Glucose <=> D-Fructose (R00878, EC 5.3.1.5). Catalysed by xylose isomerase: I3V23_02030.
* L-Fuculose 1-phosphate => (S)-Lactaldehyde + Glycerone phosphate. L-Fuculose 1-phosphate <=> Glycerone phosphate + (S)-Lactaldehyde (R02262, EC 4.1.2.17). Catalysed by L-fuculose-phosphate aldolase: I3V23_01145.
* L-Fucose => L-Fucono-1,5-lactone. L-Fucose + NAD+ <=> L-Fucono-1,5-lactone + NADH + H+ (R08926, EC 1.1.1.122). Catalysed by D-threo-aldose 1-dehydrogenase: I3V23_02045.
* L-Fucono-1,5-lactone => L-Fuconate. L-Fucono-1,5-lactone + H2O <=> L-Fuconate (R10689, EC 3.1.1.120). Catalysed by L-fucono-1,5-lactonase: I3V23_02040.
* 2-Dehydro-3-deoxy-L-fuconate => 2,4-Diketo-3-deoxy-L-fuconate. 2-Dehydro-3-deoxy-L-fuconate + NAD+ <=> 2,4-Diketo-3-deoxy-L-fuconate + NADH + H+ (R10690, EC 1.1.1.434). Catalysed by 2-dehydro-3-deoxy-L-fuconate 4-dehydrogenase: I3V23_05420.
* beta-L-Fucopyranose => L-Fucono-1,5-lactone. beta-L-Fucopyranose + NADP+ <=> L-Fucono-1,5-lactone + NADPH + H+ (R13105, EC 1.1.1.435). Catalysed by L-fucose dehydrogenase: I3V23_02015.
* Mannitol <=> D-Fructose. Mannitol + NAD+ <=> D-Fructose + NADH + H+ (R00868, EC 1.1.1.67). Catalysed by mannitol 2-dehydrogenase: I3V23_06195.

Modules complete in this genome
* GDP-L-Fuc biosynthesis, GDP-Man => GDP-L-Fuc (M01016)
* GDP-Man biosynthesis, Fru-6P => GDP-Man (M01000)
